ecMitoYeast (mitoYeast-GEM): Butanoate metabolism
Organism: Saccharomyces cerevisiae S288C
14 reactions and 8 genes.

reaction | equation | compartment | EC | gene rule | PMID
arm_r_0016: 2-aceto-2-hydroxybutanoate synthase (arm) | 2-oxobutanoate + H+ + pyruvate -> pmet_r_0016 | mitochondrion | - | (ILV6 [YCL009C] and ILV2 [YMR108W]) or ILV2 [YMR108W] | -
r_0016No1: 2-aceto-2-hydroxybutanoate synthase (No1) | 1.7253e-05 holo_prot_P07342 + 1.7253e-05 holo_prot_P25605 + pmet_r_0016 -> (S)-2-acetyl-2-hydroxybutanoate + CO2 | mitochondrion | - | ILV6 [YCL009C] and ILV2 [YMR108W] | -
r_0016No2: 2-aceto-2-hydroxybutanoate synthase (No2) | 1.7253e-05 holo_prot_P07342 + pmet_r_0016 -> (S)-2-acetyl-2-hydroxybutanoate + CO2 | mitochondrion | - | ILV2 [YMR108W] | -
arm_r_0097: acetolactate synthase (arm) | H+ + 2 pyruvate -> pmet_r_0097 | mitochondrion | - | (ILV6 [YCL009C] and ILV2 [YMR108W]) or ILV2 [YMR108W] | -
r_0097No1: acetolactate synthase (No1) | 3.4507e-05 holo_prot_P07342 + 3.4507e-05 holo_prot_P25605 + pmet_r_0097 -> 2-acetyllactic acid + CO2 | mitochondrion | - | ILV6 [YCL009C] and ILV2 [YMR108W] | -
r_0097No2: acetolactate synthase (No2) | 3.4507e-05 holo_prot_P07342 + pmet_r_0097 -> 2-acetyllactic acid + CO2 | mitochondrion | - | ILV2 [YMR108W] | -
r_0003No1: (R,R)-butanediol dehydrogenase (No1) | (R,R)-2,3-butanediol + NAD + 1.2298e-07 holo_prot_P39714 -> (R)-acetoin + H+ + NADH | cytoplasm | - | BDH1 [YAL060W] | -
r_0003_REVNo1: (R,R)-butanediol dehydrogenase (reversible) (No1) | (R)-acetoin + H+ + NADH + 1.8519e-06 holo_prot_P39714 -> (R,R)-2,3-butanediol + NAD | cytoplasm | - | BDH1 [YAL060W] | -
r_0068No1: 4-aminobutyrate transaminase (No1) | 2-oxoglutarate + gamma-aminobutyrate + 1.8038e-05 holo_prot_P17649 -> L-glutamate + succinic semialdehyde | cytoplasm | - | UGA1 [YGR019W] | -
r_0469No1: glutamate decarboxylase (No1) | H+ + L-glutamate + 4.6874e-06 holo_prot_Q04792 -> CO2 + gamma-aminobutyrate | cytoplasm | - | GAD1 [YMR250W] | -
r_1023No1: succinate-semialdehyde dehydrogenase (NADP) (No1) | H2O + NADP(+) + succinic semialdehyde + 0.000466012 holo_prot_P38067 -> 2 H+ + NADPH + succinate | cytoplasm | - | UGA2 [YBR006W] | -
r_0103No1: acetyl-CoA C-acetyltransferase (No1) | 2 acetyl-CoA + 3.0864e-07 holo_prot_P41338 -> acetoacetyl-CoA + CoA | cytoplasm | - | ERG10 [YPL028W] | -
r_0559No1: hydroxymethylglutaryl CoA synthase (No1) | acetoacetyl-CoA + acetyl-CoA + H2O + 0.00066934 holo_prot_P54839 -> 3-hydroxy-3-methylglutaryl-CoA + CoA + H+ | cytoplasm | - | ERG13 [YML126C] | -
r_0103_REVNo1: acetyl-CoA C-acetyltransferase (reversible) (No1) | acetoacetyl-CoA + CoA + 5.5556e-11 holo_prot_P41338 -> 2 acetyl-CoA | cytoplasm | - | ERG10 [YPL028W] | -